Lysine degradation - Roseobacter fucihabitans
KEGG pathway rfu00310
Organism: Roseobacter fucihabitans (Prokaryotes > Bacteria > Alphaproteobacteria > Roseobacter)
Derived from the reference map by orthology, which does not show that the pathway is active here.
Class: Metabolism > Amino acid metabolism

Lysine degradation, bacteria, L-lysine => glutarate => succinate/acetyl-CoA (module M00957, partly present):
1. L-Lysine => 5-Aminopentanamide. Reaction R00449. No gene is listed for this step.
2. 5-Aminopentanamide => 5-Aminopentanoate. Reaction R02273. No gene is listed for this step.
3. 5-Aminopentanoate <=> 5-Oxopentanoate. 5-Aminopentanoate + 2-Oxoglutarate <=> 5-Oxopentanoate + L-Glutamate (R02274, EC 2.6.1.48). Catalysed by 4-aminobutyrate aminotransferase / (S)-3-amino-2-methylpropionate transaminase / 5-aminovalerate transaminase: davT (ROLI_040550).
4. 5-Oxopentanoate <=> Glutarate. 5-Oxopentanoate + NAD+ + H2O <=> Glutarate + NADH + H+ (R02401, EC 1.2.1.20). Catalysed by succinate-semialdehyde dehydrogenase / glutarate-semialdehyde dehydrogenase: davD (ROLI_001680), gabD1 (ROLI_047430).
5. Glutarate + 2-Oxoglutarate => (S)-2-Hydroxyglutarate + Succinate. Reaction R12216. No gene is listed for this step.
6. (S)-2-Hydroxyglutarate => 2-Oxoglutarate. Reaction R12217. No gene is listed for this step.
7. From the product of step 4: Glutarate => Glutaryl-CoA. Glutarate + Succinyl-CoA <=> Glutaryl-CoA + Succinate (R13035, EC 2.8.3.-). Catalysed by glutaryl-CoA transferase: uctC_2 (ROLI_037630).
8. Glutaryl-CoA => Crotonoyl-CoA. Glutaryl-CoA + Electron-transferring flavoprotein <=> Crotonoyl-CoA + Reduced electron-transferring flavoprotein + CO2 (R02488, EC 1.3.8.6). Catalysed by glutaryl-CoA dehydrogenase: acdA_2 (ROLI_032350).
9. Crotonoyl-CoA => (S)-3-Hydroxybutanoyl-CoA. (S)-3-Hydroxybutanoyl-CoA <=> Crotonoyl-CoA + H2O (R03026, EC 4.2.1.17). Catalysed by 3-hydroxyacyl-CoA dehydrogenase / enoyl-CoA hydratase / 3-hydroxybutyryl-CoA epimerase: fadJ_2 (ROLI_032520).
10. (S)-3-Hydroxybutanoyl-CoA <=> Acetoacetyl-CoA. (S)-3-Hydroxybutanoyl-CoA + NAD+ <=> Acetoacetyl-CoA + NADH + H+ (R01975, EC 1.1.1.35). Catalysed by 3-hydroxyacyl-CoA dehydrogenase / enoyl-CoA hydratase / 3-hydroxybutyryl-CoA epimerase: fadJ_2.
11. Acetoacetyl-CoA => Acetyl-CoA. 2 Acetyl-CoA <=> CoA + Acetoacetyl-CoA (R00238, EC 2.3.1.9). Catalysed by acetyl-CoA C-acetyltransferase: thlA (ROLI_003450), phaA_1 (ROLI_006990), phaA_2 (ROLI_026880), fadA (ROLI_032500), bktB (ROLI_045040).

Further reactions:
  L-Lysine <=> D-Lysine (R00460, EC 5.1.1.10). Catalysed by amino-acid racemase: bar (ROLI_029810).
  [Dihydrolipoyllysine-residue succinyltransferase] S-glutaryldihydrolipoyllysine => Glutaryl-CoA. Glutaryl-CoA + Enzyme N6-(dihydrolipoyl)lysine <=> CoA + [Dihydrolipoyllysine-residue succinyltransferase] S-glutaryldihydrolipoyllysine (R02571, EC 2.3.1.61). Catalysed by 2-oxoglutarate dehydrogenase E2 component (dihydrolipoamide succinyltransferase): sucB (ROLI_007790).
  Enzyme N6-(dihydrolipoyl)lysine => Enzyme N6-(lipoyl)lysine. Enzyme N6-(dihydrolipoyl)lysine + NAD+ <=> Enzyme N6-(lipoyl)lysine + NADH + H+ (R07618, EC 1.8.1.4). Catalysed by dihydrolipoyl dehydrogenase: lpd3 (ROLI_007740), lpd (ROLI_024290), lpdA (ROLI_026850).
  L-Lysine => N6-(L-1,3-Dicarboxypropyl)-L-lysine. N6-(L-1,3-Dicarboxypropyl)-L-lysine + NAD+ + H2O <=> L-Lysine + 2-Oxoglutarate + NADH + H+ (R00715, EC 1.5.1.7). Catalysed by saccharopine dehydrogenase (NAD+, L-lysine forming): ROLI_004280.
  D-Lysine <=> 6-Amino-2-oxohexanoate. D-Lysine + 2-Oxo acid <=> 6-Amino-2-oxohexanoate + D-Amino acid (R02851, EC 2.6.1.21). Catalysed by D-alanine transaminase: dat (ROLI_003050).
  4-Trimethylammoniobutanal => 4-Trimethylammoniobutanoate. 4-Trimethylammoniobutanal + NAD+ + H2O <=> 4-Trimethylammoniobutanoate + NADH + H+ (R03283, EC 1.2.1.3). Catalysed by aldehyde dehydrogenase (NAD+): ald_2 (ROLI_003660), betB_1 (ROLI_003940), puuC_1 (ROLI_010250).
